Selenocompound metabolism - Sphingomonas abietis
KEGG pathway sabi00450
Organism: Sphingomonas abietis (Prokaryotes > Bacteria > Alphaproteobacteria > Sphingomonas)
Projected from a reference pathway through KEGG orthologs, so not all of it need apply to this organism.
Class: Metabolism > Metabolism of other amino acids

Reactions
* L-Selenocysteine => L-Alanine + Hydrogen selenide. L-Selenocysteine + Reduced acceptor <=> Hydrogen selenide + L-Alanine + Acceptor (R03599, EC 4.4.1.16). Catalysed by cysteine desulfurase / selenocysteine lyase: PBT88_00190.
* Selenate => Adenylyl selenate. ATP + Selenate <=> Diphosphate + Adenylyl selenate (R04929, EC 2.7.7.4). Catalysed by bifunctional enzyme CysN/CysC: cysN (PBT88_20895); sulfate adenylyltransferase subunit 2: cysD (PBT88_20890).
* L-Selenocystathionine => Selenohomocysteine. L-Selenocystathionine + H2O <=> Selenohomocysteine + Ammonia + Pyruvate (R04941, EC 4.4.1.13). Catalysed by cysteine-S-conjugate beta-lyase: metC (PBT88_03020).
* Selenohomocysteine => L-Selenomethionine. Selenohomocysteine + 5-Methyltetrahydropteroyltri-L-glutamate <=> L-Selenomethionine + Tetrahydropteroyltri-L-glutamate (R09365, EC 2.1.1.13, 2.1.1.14). Catalysed by 5-methyltetrahydrofolate--homocysteine methyltransferase: PBT88_05425, metH (PBT88_05430); 5-methyltetrahydropteroyltriglutamate--homocysteine methyltransferase: metE (PBT88_07765).
* L-Selenomethionine => Methaneselenol. L-Selenomethionine + H2O <=> Methaneselenol + Ammonia + 2-Oxobutanoate (R04770, EC 4.4.1.11). Catalysed by methionine-gamma-lyase: PBT88_19265.
* L-Selenomethionine => Selenomethionyl-tRNA(Met). ATP + L-Selenomethionine + tRNA(Met) <=> AMP + Diphosphate + Selenomethionyl-tRNA(Met) (R04773, EC 6.1.1.10). Catalysed by methionyl-tRNA synthetase: metG (PBT88_08900).
* Selenite => Hydrogen selenide. Hydrogen selenide + 3 NADP+ + 3 H2O <=> Selenite + 3 NADPH + 5 H+ (R03596, EC 1.8.1.9). Catalysed by thioredoxin reductase (NADPH): PBT88_06525, trxB (PBT88_08370), PBT88_10275, PBT88_16775.
* Methylselenic acid => Methaneselenol. 2 NADPH + 2 H+ + Methylselenic acid <=> 2 NADP+ + 2 H2O + Methaneselenol (R09372, EC 1.8.1.9). Catalysed by thioredoxin reductase (NADPH): PBT88_06525, trxB, PBT88_10275, PBT88_16775.
